Organism: Homo sapiens
Evidence: text mining, prediction, high-throughput screens or automatic expansion of pathway diagrams; not curated as such by hand

Text-mined or predicted regulation:
Transcription factors without a cited paper, each regulates transcription of [this gene product]: CEBPA, CTCF, ESR1, ETS1, FOS, FOXA1, GATA2, GATA3, HNF4A, MITF, STAT1, TFAP2C, TP53, VDR [PAZAR, DoRothEA confidence D]; MEF2B [ReMap, DoRothEA confidence D]; POU2F1 [RegNetwork, TRED, DoRothEA confidence D]

Target: SLC38A6
Identifier: Q8IZM9
Protein name: Solute carrier family 38 member 6